MapMan bin: Phytohormone action > salicylic acid > conjugation and degradation
Species: Glycine max
Database: MapMan bin assignment (PLAZA 5.0)
Identifier: 11.8.3
Parent bin: Phytohormone action > salicylic acid
Child terms with annotated genes: Phytohormone action > salicylic acid > conjugation and degradation > UDP-dependent glycosyl transferase (1); Phytohormone action > salicylic acid > conjugation and degradation > salicylic acid 3-hydroxylase (DLO) (2)

Phytohormone action > salicylic acid > conjugation and degradation > UDP-dependent glycosyl transferase (1):
- LOC100781244 (flavonol 7-O-beta-glucosyltransferase UGT74F1)

Phytohormone action > salicylic acid > conjugation and degradation > salicylic acid 3-hydroxylase (DLO) (2):
- LOC100793902 (protein DMR6-LIKE OXYGENASE 1)
- LOC100788012 (protein DMR6-LIKE OXYGENASE 2)
